# Nutrient uptake > phosphorus assimilation

Organism: Oropetium thomaeum
Source: MapMan bin assignment (PLAZA 5.0)

Nutrient uptake > phosphorus assimilation > phosphate signalling (8):
Ot_Chr4_g01219, Ot_Chr1_g21011, Ot_Chr7_gn38229, Ot_Chr1_g18534, Ot_Chr9_g23657, Ot_Chr2_g17501, Ot_Chr4_g19792, Ot_Chr3_g25055

Nutrient uptake > phosphorus assimilation > phosphate uptake (14):
Ot_Chr4_g22672, Ot_Chr1_gn30565, Ot_Chr1_g19991, Ot_Chr4_g07884, Ot_Chr1_g19992, Ot_Chr3_gn34055, Ot_Chr4_g00095, Ot_Chr2_g23453, Ot_Chr3_g11726, Ot_Chr7_g23061, Ot_Chr1_gn30566, Ot_Chr9_g14447, Ot_Chr4_g23618, Ot_Chr6_gn37182

Nutrient uptake > phosphorus assimilation > phosphate homeostasis (4):
Ot_Chr4_g08313 Ot_Chr5_g03931 Ot_Chr7_g27059 Ot_Chr3_g06992

Identifier: 25.3
Parent bin: Nutrient uptake
Child terms with annotated genes: Nutrient uptake > phosphorus assimilation > phosphate signalling (8); Nutrient uptake > phosphorus assimilation > phosphate uptake (14); Nutrient uptake > phosphorus assimilation > phosphate homeostasis (4)
